Organism: Daucus carota subsp. Sativus
Source: CarrotCyc enzyme list, placed on PMN pathways by enzyme name (computationally predicted pathway/genome database)

Steps:
1. linoleate + dioxygen + a reduced two electron carrier => crepenynate + H2O + an oxidized electron carrier (EC 1.14.99.33)
   enzyme: linoleate 12-acetylenase, encoded by DCAR_011820

Genes (1): DCAR_011820

Pathway name: crepenynate biosynthesis

Identifier: PWY-6013
Synonyms: crepenynic acid biosynthesis
Pathway class: Fatty Acid Containing acetylenic bond Biosynthesis; Polyunsaturated Fatty Acid Biosynthesis
Expected taxonomic range: Fungi; Viridiplantae
Expected taxonomic range: Viridiplantae
References: PMID 9572738

Summary (from the reference record of this pathway):
Crepenynic acid is an unusual fatty acid containing a triple bond, acetylenic bond. It was found in high concentration (70%) in Crepis alpina seed oil. Crepenynic acid can be converted by alkali isomerization to 8,10,12-octadecatrienoic acid and C18 cyclohexadiene monocarboxylic acid, which are valuable in high quality coatings lubricants production.
